spastic hemiplegia
Mus musculus, Rat Genome Database disease ontology annotations

A spastic cerebral palsy that affects one side of the body resulting in stiff arm, hand and leg. On the affected side, the arm and leg may not develop normally.

Identifier: DOID:10967
Synonyms: congenital hemiplegia; hemiplegic cerebral palsy; hemiplegic infantile cerebral palsy; spastic hemiplegic cerebral palsy
Parent terms: is a spastic cerebral palsy; is a hemiplegia
Evidence codes: ISO sequence orthology

Genes annotated directly (1):
- Tbk1 (TANK-binding kinase 1): ISO from ClinVar PMID:25741868
